RNA processing > RNA modification > thiolation > CTU1-URM1 pathway
Citrus clementina, MapMan bin assignment (PLAZA 5.0)

Identifier: 16.5.5.1
Parent bin: RNA processing > RNA modification > thiolation
Child terms with annotated genes: RNA processing > RNA modification > thiolation > CTU1-URM1 pathway > mercaptopyruvate sulfurtransferase (MST/RDH) (1); RNA processing > RNA modification > thiolation > CTU1-URM1 pathway > sulfur carrier protein (URM1) (1); RNA processing > RNA modification > thiolation > CTU1-URM1 pathway > adenylyltransferase (CNX5) (1); RNA processing > RNA modification > thiolation > CTU1-URM1 pathway > CTU1-CTU2 tRNA thiouridylase complex (2)

RNA processing > RNA modification > thiolation > CTU1-URM1 pathway > mercaptopyruvate sulfurtransferase (MST/RDH) (1):
LOC18031880

RNA processing > RNA modification > thiolation > CTU1-URM1 pathway > sulfur carrier protein (URM1) (1):
- LOC18049974 (ubiquitin-related modifier 1 homolog 2)

RNA processing > RNA modification > thiolation > CTU1-URM1 pathway > adenylyltransferase (CNX5) (1):
LOC18054340

RNA processing > RNA modification > thiolation > CTU1-URM1 pathway > CTU1-CTU2 tRNA thiouridylase complex (2):
- LOC18031758 (cytoplasmic tRNA 2-thiolation protein 2)
- Ciclev10001644m.g
